Phospholipid biosynthesis I

Organism: Oryza nivara
Source: Plant Reactome R-ONI-1119402; GO: phospholipid biosynthetic process (GO:0008654)

Inferred computationally, by protein orthology, from the curated rice pathway; names of forms and residue numbers follow that pathway's proteins.

Parent pathway: Fatty acid and lipid metabolism

Steps, following the curated links (steps without a link are placed after those that make their inputs):

1. G3P from DHAP
Inputs: DHAP + H+ + NAD(P)H
Outputs: G3P + NAD(P)+
Location: cytosol
Where:
  DHAP = glycerone phosphate(2-)
  G3P = sn-glycerol 3-phosphate(2-)

2. DHAP from G3P
Inputs: G3P [chloroplast stroma] + NAD+ [chloroplast]
Outputs: DHAP [chloroplast] + NADH [chloroplast] + H+ [chloroplast]

3. G3P from DHAP
Inputs: H+ [chloroplast] + NADH [chloroplast] + DHAP [chloroplast]
Outputs: G3P [chloroplast stroma] + NAD+ [chloroplast]
Catalyst: ONIVA07G06490 [chloroplast stroma], glycerol-3-phosphate dehydrogenase [NAD(P)+] activity (EC 1.1.1.94)

4. Synthesis of 1-acyl-sn-glycerol-3-phosphate
Inputs: G3P + acyl-CoA
Outputs: 1-acyl LPA + CoA-SH
Location: cytosol
Catalyst: ONIVA07G12230 [endoplasmic reticulum membrane], glycerol-3-phosphate O-acyltransferase activity (EC 2.3.1.15)
Where:
  1-acyl LPA = 1-acyl-sn-glycerol 3-phosphate
  CoA-SH = coenzyme A(4-)

5. Synthesis of phosphatidic acid
Inputs: 1-acyl LPA + acyl-CoA
Outputs: PA + CoA-SH
Location: cytosol
Catalyst: ONIVA11G20700 [endoplasmic reticulum membrane], 1-acylglycerol-3-phosphate O-acyltransferase activity (EC 2.3.1.51)
Where:
  PA = phosphatidate(2-)
Next: step 6

6. CDP-DAG synthesis
Inputs: CTP [cytosol] + PA [cytosol]
Outputs: CDP-DAG [endoplasmic reticulum membrane] + PPi [cytosol]
Catalyst: Phosphatidate cytidylyltransferase [endoplasmic reticulum membrane], phosphatidate cytidylyltransferase activity (EC 2.7.7.41)
Where:
  CDP-DAG = CDP-diacylglycerol(2-)
  Phosphatidate cytidylyltransferase = any of ONIVA01G35980, ONIVA10G05350
Next: step 7
Leads on, in another pathway, to: CDP-diacylglycerol+glycerol-3-phosphate-->phosphatidylglycerol phosphate+CMP (in Cardiolipin biosynthesis)

7. Synthesis of phosphatidylserine
Inputs: L-Ser [cytosol] + CDP-DAG [endoplasmic reticulum membrane]
Outputs: CMP [cytosol] + PS [endoplasmic reticulum membrane]
Catalyst: CDP-DAG-serine O-phosphatidyltransferase [endoplasmic reticulum membrane], CDP-diacylglycerol-serine O-phosphatidyltransferase activity (EC 2.7.8.8)
Where:
  L-Ser = L-serine zwitterion
  CMP = cytidine 5'-monophosphate(2-)
  PS = 3-sn-phosphatidyl-L-serine
  CDP-DAG-serine O-phosphatidyltransferase = any of ONIVA05G26330, ONIVA01G01390, ONIVA01G30680

8. Decarboxylation of phosphatidylserine
Inputs: PS [mitochondrial inner membrane]
Outputs: PE [mitochondrial inner membrane] + CO2 [mitochondrial matrix]
Catalyst: PSD2 [mitochondrial inner membrane], phosphatidylserine decarboxylase activity (EC 4.1.1.65)
Where:
  PE = phosphatidylethanolamine zwitterion

9. Synthesis of 1-acyl-sn-glycerol-3-phosphate
Inputs: acyl-CoA [chloroplast stroma] + G3P [chloroplast stroma]
Outputs: 1-acyl-sn-glycerol-3-phosphate [chloroplast envelope] + CoA-SH [chloroplast stroma]
Catalyst: ONIVA12G13500 [chloroplast stroma], glycerol-3-phosphate O-acyltransferase activity (EC 2.3.1.15)

10. Synthesis of phosphatidic acid
Inputs: 1-acyl-sn-glycerol-3-phosphate [chloroplast envelope] + acyl-CoA [chloroplast stroma]
Outputs: PA [chloroplast envelope] + CoA-SH [chloroplast stroma]
Catalyst: 1-acylglycerol-3-phosphate O-acyltransferase [chloroplast envelope], 1-acylglycerol-3-phosphate O-acyltransferase activity (EC 2.3.1.51)
Where:
  1-acylglycerol-3-phosphate O-acyltransferase = any of ONIVA10G16390, ONIVA05G22610, ONIVA01G37950

11. DHAP from G3P
Inputs: G3P + NAD(P)+
Outputs: DHAP + H+ + NAD(P)H
Location: cytosol
Catalyst: Glycerol-3-phosphate dehydrogenase, glycerol-3-phosphate dehydrogenase [NAD(P)+] activity (EC 1.1.1.94)
Where:
  Glycerol-3-phosphate dehydrogenase = any of ONIVA01G51710, ONIVA01G38930, ONIVA05G22160, ONIVA01G49420

Genes (17): ONIVA01G01390, ONIVA01G30680, ONIVA01G35980, ONIVA01G37950, ONIVA01G38930, ONIVA01G49420, ONIVA01G51710, ONIVA05G22160, ONIVA05G22610, ONIVA05G26330, ONIVA07G06490, ONIVA07G12230, ONIVA10G05350, ONIVA10G16390, ONIVA11G20700, ONIVA12G13500, PSD2